# Citrate cycle (TCA cycle) - Octadecabacter temperatus
KEGG pathway otm00020
Organism: Octadecabacter temperatus (Prokaryotes > Bacteria > Alphaproteobacteria > Octadecabacter)
The steps and any description are KEGG's general ones. This genome's genes are matched to them by orthology.
Class: Metabolism > Carbohydrate metabolism

[Citrate cycle (TCA cycle, Krebs cycle) (module M00009, complete in this genome)]
(1) Acetyl-CoA + Oxaloacetate <=> Citrate. Citrate + CoA <=> Acetyl-CoA + H2O + Oxaloacetate (R00351, EC 2.3.3.1). Catalysed by citrate synthase: gltA (OSB_16680).
(2) Citrate <=> Isocitrate. Citrate <=> cis-Aconitate + H2O (R01325, EC 4.2.1.3). Catalysed by aconitate hydratase 2 / 2-methylisocitrate dehydratase: acnB (OSB_33140); aconitate hydratase A / 2-methylisocitrate dehydratase: acnA (OSB_19920). Then: Isocitrate <=> cis-Aconitate + H2O (R01900, EC 4.2.1.3). Catalysed by aconitate hydratase 2 / 2-methylisocitrate dehydratase: acnB; aconitate hydratase A / 2-methylisocitrate dehydratase: acnA. Alternatively: Citrate <=> Isocitrate (R01324, EC 4.2.1.3). Catalysed by aconitate hydratase 2 / 2-methylisocitrate dehydratase: acnB; aconitate hydratase A / 2-methylisocitrate dehydratase: acnA.
(3) Isocitrate => 2-Oxoglutarate. Isocitrate + NADP+ <=> Oxalosuccinate + NADPH + H+ (R01899, EC 1.1.1.42). Catalysed by isocitrate dehydrogenase: icd_1 (OSB_03930), icd_2 (OSB_13380). Then: Oxalosuccinate <=> 2-Oxoglutarate + CO2 (R00268, EC 1.1.1.42). Catalysed by isocitrate dehydrogenase: icd_1, icd_2. Alternatively: Isocitrate + NADP+ <=> 2-Oxoglutarate + CO2 + NADPH + H+ (R00267, EC 1.1.1.42). Catalysed by isocitrate dehydrogenase: icd_1, icd_2.
(4) 2-Oxoglutarate + Enzyme N6-(lipoyl)lysine => [Dihydrolipoyllysine-residue succinyltransferase] S-succinyldihydrolipoyllysine. 2-Oxoglutarate + Thiamin diphosphate <=> 3-Carboxy-1-hydroxypropyl-ThPP + CO2 (R00621, EC 1.2.4.2). Catalysed by 2-oxoglutarate dehydrogenase E1 component: sucA (OSB_04650). Then: 3-Carboxy-1-hydroxypropyl-ThPP + Enzyme N6-(lipoyl)lysine <=> [Dihydrolipoyllysine-residue succinyltransferase] S-succinyldihydrolipoyllysine + Thiamin diphosphate (R03316, EC 1.2.4.2). Catalysed by 2-oxoglutarate dehydrogenase E1 component: sucA. Alternatively: 2-Oxoglutarate + Enzyme N6-(lipoyl)lysine <=> [Dihydrolipoyllysine-residue succinyltransferase] S-succinyldihydrolipoyllysine + CO2 (R01700, EC 1.2.4.2). Catalysed by 2-oxoglutarate dehydrogenase E1 component: sucA.
(5) [Dihydrolipoyllysine-residue succinyltransferase] S-succinyldihydrolipoyllysine <=> Succinyl-CoA + Enzyme N6-(dihydrolipoyl)lysine. Succinyl-CoA + Enzyme N6-(dihydrolipoyl)lysine <=> CoA + [Dihydrolipoyllysine-residue succinyltransferase] S-succinyldihydrolipoyllysine (R02570, EC 2.3.1.61). Catalysed by 2-oxoglutarate dehydrogenase E2 component (dihydrolipoamide succinyltransferase): sucB (OSB_04640).
(6) Enzyme N6-(dihydrolipoyl)lysine <=> Enzyme N6-(lipoyl)lysine. Enzyme N6-(dihydrolipoyl)lysine + NAD+ <=> Enzyme N6-(lipoyl)lysine + NADH + H+ (R07618, EC 1.8.1.4). Catalysed by dihydrolipoyl dehydrogenase: lpd3 (OSB_04600), lpd (OSB_17050).
(7) Succinyl-CoA <=> Succinate. ATP + Succinate + CoA <=> ADP + Orthophosphate + Succinyl-CoA (R00405, EC 6.2.1.5). Catalysed by succinyl-CoA synthetase alpha subunit: sucD (OSB_04660); succinyl-CoA synthetase beta subunit: sucC (OSB_04690).
(8) Succinate <=> Fumarate. Quinone + Succinate <=> Hydroquinone + Fumarate (R02164, EC 1.3.5.1). Catalysed by succinate dehydrogenase flavoprotein subunit: sdhA (OSB_04820); succinate dehydrogenase iron-sulfur subunit: sdhB (OSB_04850); succinate dehydrogenase cytochrome b subunit: OSB_04800; succinate dehydrogenase membrane anchor subunit: OSB_04810.
(9) Fumarate <=> (S)-Malate. (S)-Malate <=> Fumarate + H2O (R01082, EC 4.2.1.2). Catalysed by fumarate hydratase, class II: fumC (OSB_17590).
(10) (S)-Malate <=> Oxaloacetate. (S)-Malate + NAD+ <=> Oxaloacetate + NADH + H+ (R00342, EC 1.1.1.37). Catalysed by malate dehydrogenase: mdh (OSB_04730).

[Pyruvate oxidation, pyruvate => acetyl-CoA (module M00307, complete in this genome)]
(1) Pyruvate + Thiamin diphosphate => 2-(alpha-Hydroxyethyl)thiamine diphosphate. Pyruvate + Thiamin diphosphate <=> 2-(alpha-Hydroxyethyl)thiamine diphosphate + CO2 (R00014, EC 1.2.4.1). Catalysed by pyruvate dehydrogenase E1 component subunit alpha: acoA (OSB_19360); pyruvate dehydrogenase E1 component subunit beta: bfmBAB (OSB_19370); pyruvate dehydrogenase E1 component: aceE (OSB_03230).
(2) 2-(alpha-Hydroxyethyl)thiamine diphosphate + Enzyme N6-(lipoyl)lysine <=> [Dihydrolipoyllysine-residue acetyltransferase] S-acetyldihydrolipoyllysine + Thiamin diphosphate (R03270, EC 1.2.4.1). Catalysed by pyruvate dehydrogenase E1 component subunit alpha: acoA; pyruvate dehydrogenase E1 component subunit beta: bfmBAB; pyruvate dehydrogenase E1 component: aceE.
(3) [Dihydrolipoyllysine-residue acetyltransferase] S-acetyldihydrolipoyllysine <=> Acetyl-CoA + Enzyme N6-(dihydrolipoyl)lysine. Acetyl-CoA + Enzyme N6-(dihydrolipoyl)lysine <=> CoA + [Dihydrolipoyllysine-residue acetyltransferase] S-acetyldihydrolipoyllysine (R02569, EC 2.3.1.12). Catalysed by pyruvate dehydrogenase E2 component (dihydrolipoyllysine-residue acetyltransferase): pdhC (OSB_19380).
* Alternative to steps 1-3: Pyruvate => Acetyl-CoA. Pyruvate + CoA + NAD+ <=> Acetyl-CoA + CO2 + NADH + H+ (R00209, EC 1.2.1.104). Catalysed by pyruvate dehydrogenase E1 component subunit alpha: acoA; pyruvate dehydrogenase E1 component subunit beta: bfmBAB; pyruvate dehydrogenase E1 component: aceE; dihydrolipoyl dehydrogenase: lpd3, lpd; pyruvate dehydrogenase E2 component (dihydrolipoyllysine-residue acetyltransferase): pdhC.
(4) Enzyme N6-(dihydrolipoyl)lysine <=> Enzyme N6-(lipoyl)lysine. Reaction R07618 (lpd3, lpd), as in step 6 of module M00009.

[Further reactions]
* Oxaloacetate => Phosphoenolpyruvate. ATP + Oxaloacetate <=> ADP + Phosphoenolpyruvate + CO2 (R00341, EC 4.1.1.49). Catalysed by phosphoenolpyruvate carboxykinase (ATP): pckA (OSB_02240).
* Pyruvate => Oxaloacetate. ATP + Pyruvate + HCO3- <=> ADP + Orthophosphate + Oxaloacetate (R00344, EC 6.4.1.1). Catalysed by pyruvate carboxylase: cfiB (OSB_10810).

[Modules complete in this genome]
* Citrate cycle, first carbon oxidation, oxaloacetate => 2-oxoglutarate (M00010)
* Citrate cycle, second carbon oxidation, 2-oxoglutarate => oxaloacetate (M00011)
* Gluconeogenesis, oxaloacetate => fructose-6P (M00003)
* Citrate cycle (TCA cycle, Krebs cycle) (M00009)
* Pyruvate oxidation, pyruvate => acetyl-CoA (M00307)
